L-proline degradation into L-glutamate in Marinobacter nanhaiticus D15-8W

Class: Amino-acid degradation. Proteins placed by automatic annotation (unreviewed entries).

Sub-pathway: L-glutamate from L-proline
Step 2 of 2: L-glutamate gamma-semialdehyde dehydrogenase (EC 1.2.1.88); proline dehydrogenase (EC 1.5.5.2). Genes: J057_15385 (N6WVD7)
  L-glutamate 5-semialdehyde + NAD(+) + H2O = L-glutamate + NADH + 2 H(+) [RHEA:30235]
  L-proline + a quinone = (S)-1-pyrroline-5-carboxylate + a quinol + H(+) [RHEA:23784]
